Polyamine metabolism > spermidine biosynthesis > spermine synthase
Beta vulgaris subsp. vulgaris, MapMan bin assignment (MapMan store resource 534)

Identifier: 8.2.3
Parent bin: Polyamine metabolism > spermidine biosynthesis

Genes assigned to this bin (2):
- bv6_149100_xddz
- bv3_052300_hjpe
